Organism: Gossypium hirsutum
Source: MapMan bin assignment (PLAZA 5.0)

Genes assigned to this bin (4):
Gohir.A03G047200, Gohir.A05G091300, Gohir.D03G120000, Gohir.D05G092200

MapMan bin: Protein translocation > mitochondrion > inner mitochondrion membrane TIM22 insertion system > component Tim10
Identifier: 23.2.4.4
Parent bin: Protein translocation > mitochondrion > inner mitochondrion membrane TIM22 insertion system
